Organism: Imhoffiella purpurea. Proteins placed by automatic annotation (unreviewed entries).

Sub-pathway: 5-phospho-alpha-D-ribose 1-diphosphate from D-ribose 5-phosphate (route I)
Step 1 of 1: ribose-phosphate diphosphokinase (EC 2.7.6.1). Genes: prs (D779_0930, W9V8E7)
  D-ribose 5-phosphate + ATP = 5-phospho-alpha-D-ribose 1-diphosphate + AMP + H(+) [RHEA:15609]

Pathway: 5-phospho-alpha-D-ribose 1-diphosphate biosynthesis (metabolic intermediate biosynthesis) in Imhoffiella purpurea.
